EMBL GEMs Kaistia granuli DSM 23481 Ko04: Central Metabolism
Organism: Kaistia granuli DSM 23481 Ko04
3 reactions and 6 genes.
The model file names no subsystems; reactions are grouped by the subsystem or pathway that their identifiers have in BiGG, VMH, KEGG or MetaCyc, so a group may be only a fragment of its pathway.

1. Glycerol-3-phosphate dehydrogenase (FAD), EC 1.1.99.5
   FAD + Glycerol 3-phosphate → Dihydroxyacetone phosphate + FADH2  (cytosol)
   Genes: WP_018183611.1 or WP_018184730.1

2. Inositol 2-dehydrogenase, EC 1.1.1.18
   Myo-Inositol + NAD+ → H+ + NADH + 2-Inosose  (cytosol)
   Genes: WP_018181729.1 or WP_018181768.1 or WP_018183594.1

3. Pyruvate,phosphate dikinase., EC 2.7.9.1
   ATP + Phosphate + Pyruvate → AMP + H+ + Phosphoenolpyruvate + Diphosphate  (cytosol)
   Genes: WP_018182532.1

Genes: WP_018183611.1, WP_018184730.1, WP_018181729.1, WP_018181768.1, WP_018183594.1, WP_018182532.1